A KEGG organism pathway
Organism: Tistrella mobilis (Prokaryotes > Bacteria > Alphaproteobacteria > Tistrella)
Projected from a reference pathway through KEGG orthologs, so not all of it need apply to this organism.

[Reactions]
  2-Hydroxy-2,4-pentadienoate => 4-Hydroxy-2-oxopentanoate. 2-Hydroxy-2,4-pentadienoate + H2O <=> 4-Hydroxy-2-oxopentanoate (R02601, EC 4.2.1.80). Catalysed by 2-keto-4-pentenoate hydratase: todJ (TMO_b0121).
  4-Hydroxy-2-oxopentanoate => Pyruvate + Acetaldehyde. Acetaldehyde + Pyruvate <=> 4-Hydroxy-2-oxopentanoate (R00750, EC 4.1.3.39). Catalysed by 4-hydroxy 2-oxovalerate aldolase: mhpE (TMO_3169), TMO_b0123.
  Acetaldehyde => Acetyl-CoA. Acetaldehyde + CoA + NAD+ <=> Acetyl-CoA + NADH + H+ (R00228, EC 1.2.1.10). Catalysed by acetaldehyde dehydrogenase: TMO_b0122.
  2-Hydroxymuconate <=> gamma-Oxalocrotonate (R03966, EC 5.3.2.6). Catalysed by 4-oxalocrotonate tautomerase: TMO_c0276.

Name of this pathway: Dioxin degradation - Tistrella mobilis
KEGG pathway tmo00621
Class: Metabolism > Xenobiotics biodegradation and metabolism
